Membrane bioenergetics in Arthrobacter rhombi B Ar 00 02
Subsystem of EMBL GEMs Arthrobacter rhombi B Ar 00 02, a genome-scale metabolic model of Arthrobacter rhombi B Ar 00 02. It holds 3 reactions and 1 gene.
The model file names no subsystems; reactions are grouped by the subsystem or pathway that their identifiers have in BiGG, VMH, KEGG or MetaCyc, so a group may be only a fragment of its pathway.

reaction | equation | compartment | EC | gene rule | PMID
FMNRy: FMN reductase  NADPH dependent | FMN + H+ + NADPH => NADP+ + Flavin mononucleotide reduced | cytosol | - | - | -
CYTB_B2: Menaquinol oxidase  71 protons | 2 H+ [cytosol] + 0.5 O2 [cytosol] + Menaquinol 7 [cytosol] => H2O [cytosol] + 2 H+ [extracellular space] + Menaquinone 7 [cytosol] | several | - | - | -
NADH4: NADH dehydrogenase  Menaquinone 7  no proton | H+ + NADH + Menaquinone 7 => NAD+ + Menaquinol 7 | cytosol | - | WP_086999473.1 | -